A KEGG organism pathway
Organism: Ornithinimicrobium avium (Prokaryotes > Bacteria > Actinomycetota > Ornithinimicrobium)
Genes are placed on KEGG's reference pathway by orthology. The organism may not use every step.
Only part of this genome's gene assignments is listed here.

Interactions and regulation (reference wiring, genes placed by orthology):
* beta-Lactam antibiotics inhibits DV701_06845 [mrdA] and DV701_05590 [ftsI].
* beta-Lactam antibiotics activates DV701_13585 [blaR1].

Genes:
* DV701_00360: glycoside hydrolase family 3 protein [K01207; EC 3.2.1.52]
* DV701_06170: glycoside hydrolase family 3 protein [K01207; EC 3.2.1.52]
* DV701_13585: M56 family peptidase [K02172]
* DV701_05590: penicillin-binding protein 2 [K03587; EC 3.4.16.4]
* DV701_06845: penicillin-binding protein [K05515; EC 3.4.16.4]

This pathway is beta-Lactam resistance - Ornithinimicrobium avium.
KEGG pathway orn01501
Class: Human Diseases > Drug resistance: antimicrobial
